Organism: Enterococcus faecium DO. Proteins placed by automatic annotation (unreviewed entries).

Member: mannonate dehydratase (EC 4.2.1.8). Genes: uxuA2 (HMPREF0351_11503, I3U289), uxuA (HMPREF0351_11448, Q3XZP4)
  D-mannonate = 2-dehydro-3-deoxy-D-gluconate + H2O [RHEA:20097]
Member: glucuronate isomerase (EC 5.3.1.12). Genes: uxaC (HMPREF0351_12490, I3U526)
  aldehydo-D-galacturonate = keto-D-tagaturonate [RHEA:27702]
  D-glucuronate = D-fructuronate [RHEA:13049]

Pathway: pentose and glucuronate interconversion (carbohydrate metabolism) in Enterococcus faecium DO.
